Peptidoglycan biosynthesis in Ochrobactrum soli

Class: Cell wall biogenesis. Proteins placed by automatic annotation (unreviewed entries).

Member: D-alanine--D-alanine ligase (EC 6.3.2.4). Genes: ddl (HKX02_13555, A0A2P9HP27), ddl (HKX02_14285, A0A849KW60)
  2 D-alanine + ATP = D-alanyl-D-alanine + ADP + phosphate + H(+) [RHEA:11224]
Member: UDP-N-acetylmuramate dehydrogenase (EC 1.3.1.98). Genes: murB (HKX02_13550, A0A849KHU0)
  UDP-N-acetyl-alpha-D-muramate + NADP(+) = UDP-N-acetyl-3-O-(1-carboxyvinyl)-alpha-D-glucosamine + NADPH + H(+) [RHEA:12248]
Member: glutamate racemase (EC 5.1.1.3). Genes: murI (HKX02_14600, A0A849KP85)
  L-glutamate = D-glutamate [RHEA:12813]
Member: UDP-N-acetylmuramoyl-L-alanine--D-glutamate ligase (EC 6.3.2.9). Genes: murD (HKX02_13530, A0A849KI56)
  UDP-N-acetyl-alpha-D-muramoyl-L-alanine + D-glutamate + ATP = UDP-N-acetyl-alpha-D-muramoyl-L-alanyl-D-glutamate + ADP + phosphate + H(+) [RHEA:16429]
Member: UDP-N-acetylglucosamine 1-carboxyvinyltransferase (EC 2.5.1.7). Genes: murA (HKX02_01205, A0A849KEK6)
  phosphoenolpyruvate + UDP-N-acetyl-alpha-D-glucosamine = UDP-N-acetyl-3-O-(1-carboxyvinyl)-alpha-D-glucosamine + phosphate [RHEA:18681]
Member: UDP-N-acetylmuramate--L-alanine ligase (EC 6.3.2.8). Genes: murC (HKX02_13545, A0A849KUQ8)
  UDP-N-acetyl-alpha-D-muramate + L-alanine + ATP = UDP-N-acetyl-alpha-D-muramoyl-L-alanine + ADP + phosphate + H(+) [RHEA:23372]
Member: UDP-N-acetylmuramoyl-L-alanyl-D-glutamate--2,6-diaminopimelate ligase (EC 6.3.2.13). Genes: murE (HKX02_13515, A0A849KTF1)
  UDP-N-acetyl-alpha-D-muramoyl-L-alanyl-D-glutamate + meso-2,6-diaminopimelate + ATP = UDP-N-acetyl-alpha-D-muramoyl-L-alanyl-gamma-D-glutamyl-meso-2,6-diaminopimelate + ADP + phosphate + H(+) [RHEA:23676]
Member: peptidoglycan glycosyltransferase (EC 2.4.99.28). Genes: HKX02_01820 (A0A849KEY4), pbpC (HKX02_04195, A0A849KJ20), HKX02_20290 (A0A849KSC8), HKX02_08685 (A0A849KSJ0), mtgA (HKX02_17920, A0A849KWJ1)
  [GlcNAc-(1->4)-Mur2Ac(oyl-L-Ala-gamma-D-Glu-L-Lys-D-Ala-D-Ala)](n)-di-trans,octa-cis-undecaprenyl diphosphate + beta-D-GlcNAc-(1->4)-Mur2Ac(oyl-L-Ala-gamma-D-Glu-L-Lys-D-Ala-D-Ala)-di-trans,octa-cis-undecaprenyl diphosphate = [GlcNAc-(1->4)-Mur2Ac(oyl-L-Ala-gamma-D-Glu-L-Lys-D-Ala-D-Ala)](n+1)-di-trans,octa-cis-undecaprenyl diphosphate + di-trans,octa-cis-undecaprenyl diphosphate + H(+) [RHEA:23708]
Member: UDP-N-acetylmuramoyl-tripeptide--D-alanyl-D-alanine ligase (EC 6.3.2.10). Genes: murF (HKX02_13520, A0A2P9HP77)
  D-alanyl-D-alanine + UDP-N-acetyl-alpha-D-muramoyl-L-alanyl-gamma-D-glutamyl-meso-2,6-diaminopimelate + ATP = UDP-N-acetyl-alpha-D-muramoyl-L-alanyl-gamma-D-glutamyl-meso-2,6-diaminopimeloyl-D-alanyl-D-alanine + ADP + phosphate + H(+) [RHEA:28374]
Member: phospho-N-acetylmuramoyl-pentapeptide-transferase (EC 2.7.8.13). Genes: mraY (HKX02_13525, A0A2P9HNZ8)
  UDP-N-acetyl-alpha-D-muramoyl-L-alanyl-gamma-D-glutamyl-meso-2,6-diaminopimeloyl-D-alanyl-D-alanine + di-trans,octa-cis-undecaprenyl phosphate = di-trans,octa-cis-undecaprenyl diphospho-N-acetyl-alpha-D-muramoyl-L-alanyl-D-glutamyl-meso-2,6-diaminopimeloyl-D-alanyl-D-alanine + UMP [RHEA:28386]
Member: undecaprenyldiphospho-muramoylpentapeptide beta-N-acetylglucosaminyltransferase (EC 2.4.1.227). Genes: murG (HKX02_13540, A0A849KLN1)
  di-trans,octa-cis-undecaprenyl diphospho-N-acetyl-alpha-D-muramoyl-L-alanyl-D-glutamyl-meso-2,6-diaminopimeloyl-D-alanyl-D-alanine + UDP-N-acetyl-alpha-D-glucosamine = di-trans,octa-cis-undecaprenyl diphospho-[N-acetyl-alpha-D-glucosaminyl-(1->4)]-N-acetyl-alpha-D-muramoyl-L-alanyl-D-glutamyl-meso-2,6-diaminopimeloyl-D-alanyl-D-alanine + UDP + H(+) [RHEA:31227]
Other members. Genes: HKX02_02145 (A0A2P9HJB4), HKX02_20410 (A0A2P9HL14), HKX02_07850 (A0A2P9HLL4), HKX02_14880 (A0A2P9HN51), HKX02_01710 (A0A849KC25), murJ (HKX02_01690, A0A849KH15), HKX02_15130 (A0A849KIY7), HKX02_16955 (A0A849KJI8), HKX02_12020 (A0A849KMV6), HKX02_12090 (A0A849KQY8), HKX02_15340 (A0A849KSK2), HKX02_00585 (A0A849KUD3), HKX02_17050 (A0A849KW86), HKX02_24685 (A0A849KWG1)
